Pathway: Purine metabolism - Cupriavidus gilardii
KEGG pathway cgd00230
Organism: Cupriavidus gilardii (Prokaryotes > Bacteria > Betaproteobacteria > Cupriavidus)
Projected from a reference pathway through KEGG orthologs, so not all of it need apply to this organism.
Class: Metabolism > Nucleotide metabolism

De novo purine biosynthesis, PRPP + glutamine => IMP (module M00048, complete in this genome):
(1) 5-Phospho-alpha-D-ribose 1-diphosphate + L-Glutamine => 5-Phosphoribosylamine. 5-Phosphoribosylamine + Diphosphate + L-Glutamate <=> L-Glutamine + 5-Phospho-alpha-D-ribose 1-diphosphate + H2O (R01072, EC 2.4.2.14). Catalysed by amidophosphoribosyltransferase: CR3_1888.
(2) 5-Phosphoribosylamine => 5'-Phosphoribosylglycinamide. ATP + 5-Phosphoribosylamine + Glycine <=> ADP + Orthophosphate + 5'-Phosphoribosylglycinamide (R04144, EC 6.3.4.13). Catalysed by phosphoribosylamine---glycine ligase: purD (CR3_0745).
(3) 5'-Phosphoribosylglycinamide => 5'-Phosphoribosyl-N-formylglycinamide. 10-Formyltetrahydrofolate + 5'-Phosphoribosylglycinamide <=> Tetrahydrofolate + 5'-Phosphoribosyl-N-formylglycinamide (R04325, EC 2.1.2.2). Catalysed by phosphoribosylglycinamide formyltransferase 1: purN (CR3_2233). Alternatively: Formate + ATP + 5'-Phosphoribosylglycinamide <=> ADP + Orthophosphate + 5'-Phosphoribosyl-N-formylglycinamide (R06974, EC 6.3.1.21). Catalysed by phosphoribosylglycinamide formyltransferase 2: purT (CR3_4187).
(4) 5'-Phosphoribosyl-N-formylglycinamide => 2-(Formamido)-N1-(5'-phosphoribosyl)acetamidine. ATP + 5'-Phosphoribosyl-N-formylglycinamide + L-Glutamine + H2O <=> ADP + Orthophosphate + 2-(Formamido)-N1-(5'-phosphoribosyl)acetamidine + L-Glutamate (R04463, EC 6.3.5.3). Catalysed by phosphoribosylformylglycinamidine synthase: CR3_1514.
(5) 2-(Formamido)-N1-(5'-phosphoribosyl)acetamidine => Aminoimidazole ribotide. ATP + 2-(Formamido)-N1-(5'-phosphoribosyl)acetamidine <=> ADP + Orthophosphate + Aminoimidazole ribotide (R04208, EC 6.3.3.1). Catalysed by phosphoribosylformylglycinamidine cyclo-ligase: purM (CR3_2263).
(6) Aminoimidazole ribotide => 5-Carboxyamino-1-(5-phospho-D-ribosyl)imidazole. ATP + Aminoimidazole ribotide + HCO3- <=> ADP + Orthophosphate + 5-Carboxyamino-1-(5-phospho-D-ribosyl)imidazole (R07404, EC 6.3.4.18). Catalysed by 5-(carboxyamino)imidazole ribonucleotide synthase: purK (CR3_2105).
(7) 5-Carboxyamino-1-(5-phospho-D-ribosyl)imidazole <=> 1-(5-Phospho-D-ribosyl)-5-amino-4-imidazolecarboxylate (R07405, EC 5.4.99.18). Catalysed by 5-(carboxyamino)imidazole ribonucleotide mutase: purE (CR3_2106).
(8) 1-(5-Phospho-D-ribosyl)-5-amino-4-imidazolecarboxylate <=> 1-(5'-Phosphoribosyl)-5-amino-4-(N-succinocarboxamide)-imidazole. ATP + 1-(5-Phospho-D-ribosyl)-5-amino-4-imidazolecarboxylate + L-Aspartate <=> ADP + Orthophosphate + 1-(5'-Phosphoribosyl)-5-amino-4-(N-succinocarboxamide)-imidazole (R04591, EC 6.3.2.6). Catalysed by phosphoribosylaminoimidazole-succinocarboxamide synthase: purC (CR3_2107).
(9) 1-(5'-Phosphoribosyl)-5-amino-4-(N-succinocarboxamide)-imidazole <=> 1-(5'-Phosphoribosyl)-5-amino-4-imidazolecarboxamide. 1-(5'-Phosphoribosyl)-5-amino-4-(N-succinocarboxamide)-imidazole <=> Fumarate + 1-(5'-Phosphoribosyl)-5-amino-4-imidazolecarboxamide (R04559, EC 4.3.2.2). Catalysed by adenylosuccinate lyase: CR3_2308.
(10) 1-(5'-Phosphoribosyl)-5-amino-4-imidazolecarboxamide => 1-(5'-Phosphoribosyl)-5-formamido-4-imidazolecarboxamide. 10-Formyltetrahydrofolate + 1-(5'-Phosphoribosyl)-5-amino-4-imidazolecarboxamide <=> Tetrahydrofolate + 1-(5'-Phosphoribosyl)-5-formamido-4-imidazolecarboxamide (R04560, EC 2.1.2.3). Catalysed by phosphoribosylaminoimidazolecarboxamide formyltransferase / IMP cyclohydrolase: purH (CR3_2168).
(11) 1-(5'-Phosphoribosyl)-5-formamido-4-imidazolecarboxamide <=> IMP. IMP + H2O <=> 1-(5'-Phosphoribosyl)-5-formamido-4-imidazolecarboxamide (R01127, EC 3.5.4.10). Catalysed by phosphoribosylaminoimidazolecarboxamide formyltransferase / IMP cyclohydrolase: purH.

Adenine ribonucleotide degradation, AMP => Urate (module M00958, complete in this genome):
(1) AMP => IMP. Reaction R00181. No gene is listed for this step.
(2) IMP => Inosine. IMP + H2O <=> Inosine + Orthophosphate (R01126, EC 3.1.3.5). Catalysed by 5'/3'-nucleotidase: surE (CR3_1712).
(3) From the substrate of step 1: AMP => Adenosine. AMP + H2O <=> Adenosine + Orthophosphate (R00183, EC 3.1.3.5). Catalysed by 5'/3'-nucleotidase: surE.
(4) Adenosine => Inosine. Adenosine + H2O <=> Inosine + Ammonia (R01560, EC 3.5.4.4). Catalysed by purine-nucleoside/S-methyl-5'-thioadenosine phosphorylase / adenosine deaminase: CR3_1573.
(5) Inosine <=> Hypoxanthine. Inosine + Orthophosphate <=> Hypoxanthine + alpha-D-Ribose 1-phosphate (R01863, EC 2.4.2.1). Catalysed by purine-nucleoside/S-methyl-5'-thioadenosine phosphorylase / adenosine deaminase: CR3_1573; purine/pyrimidine-nucleoside phosphorylase: CR3_2252.
(6) Hypoxanthine => Xanthine. Hypoxanthine + NAD+ + H2O <=> Xanthine + NADH + H+ (R01768, EC 1.17.1.4). Catalysed by xanthine dehydrogenase YagR molybdenum-binding subunit: CR3_3751, yagR (CR3_3147); xanthine dehydrogenase YagS FAD-binding subunit: yagS (CR3_4228), yagS (CR3_3752), yagS (CR3_3148); xanthine dehydrogenase small subunit: xdhA (CR3_0828); xanthine dehydrogenase large subunit: xdhB (CR3_0827); xanthine dehydrogenase YagT iron-sulfur-binding subunit: coxS (CR3_4227), yagT (CR3_3753), coxS (CR3_3149).
(7) Xanthine => Urate. Xanthine + NAD+ + H2O <=> Urate + NADH + H+ (R02103, EC 1.17.1.4). Catalysed by xanthine dehydrogenase YagR molybdenum-binding subunit: CR3_3751, yagR; xanthine dehydrogenase YagS FAD-binding subunit: yagS; xanthine dehydrogenase small subunit: xdhA; xanthine dehydrogenase large subunit: xdhB; xanthine dehydrogenase YagT iron-sulfur-binding subunit: coxS, yagT.

Adenine ribonucleotide biosynthesis, IMP => ADP,ATP (module M00049, complete in this genome):
(1) IMP => N6-(1,2-Dicarboxyethyl)-AMP. GTP + IMP + L-Aspartate <=> GDP + Orthophosphate + N6-(1,2-Dicarboxyethyl)-AMP (R01135, EC 6.3.4.4). Catalysed by adenylosuccinate synthase: CR3_1690, CR3_3938.
(2) N6-(1,2-Dicarboxyethyl)-AMP => AMP. N6-(1,2-Dicarboxyethyl)-AMP <=> Fumarate + AMP (R01083, EC 4.3.2.2). Catalysed by adenylosuccinate lyase: CR3_2308.
(3) AMP <=> ADP. ATP + AMP <=> 2 ADP (R00127, EC 2.7.4.3). Catalysed by adenylate kinase: adk (CR3_2075).
(4) ADP <=> ATP. ATP + NDP <=> ADP + Nucleoside triphosphate (R00331, EC 2.7.4.6). Catalysed by nucleoside-diphosphate kinase: ndk (CR3_1704).

Deoxyribonucleotide biosynthesis, ADP/GDP/CDP/UDP => dATP/dGTP/dCTP/dUTP (module M00053, complete in this genome):
(1) ADP => dADP. dADP + Thioredoxin disulfide + H2O <=> Thioredoxin + ADP (R02017, EC 1.17.4.1). Catalysed by ribonucleoside-diphosphate reductase alpha chain: nrdE (CR3_2372), nrdA (CR3_1724); ribonucleoside-diphosphate reductase beta chain: nrdF (CR3_2371).
(2) dADP <=> dATP. ATP + dADP <=> ADP + dATP (R01137, EC 2.7.4.6). Catalysed by nucleoside-diphosphate kinase: ndk.
(3) New starting compound: GDP => dGDP. dGDP + Thioredoxin disulfide + H2O <=> GDP + Thioredoxin (R02019, EC 1.17.4.1). Catalysed by ribonucleoside-diphosphate reductase alpha chain: nrdE, nrdA; ribonucleoside-diphosphate reductase beta chain: nrdF.
(4) dGDP <=> dGTP. ATP + dGDP <=> ADP + dGTP (R01857, EC 2.7.4.6). Catalysed by nucleoside-diphosphate kinase: ndk.
(5) New starting compound: CDP => dCDP. dCDP + Thioredoxin disulfide + H2O <=> Thioredoxin + CDP (R02024, EC 1.17.4.1). Catalysed by ribonucleoside-diphosphate reductase alpha chain: nrdE, nrdA; ribonucleoside-diphosphate reductase beta chain: nrdF.
(6) dCDP => dCTP. ATP + dCDP <=> ADP + dCTP (R02326, EC 2.7.4.6). Catalysed by nucleoside-diphosphate kinase: ndk.
(7) New starting compound: UDP => dUDP. dUDP + Thioredoxin disulfide + H2O <=> Thioredoxin + UDP (R02018, EC 1.17.4.1). Catalysed by ribonucleoside-diphosphate reductase alpha chain: nrdE, nrdA; ribonucleoside-diphosphate reductase beta chain: nrdF.
(8) dUDP => dUTP. ATP + dUDP <=> ADP + dUTP (R02331, EC 2.7.4.6). Catalysed by nucleoside-diphosphate kinase: ndk.

Guanine ribonucleotide degradation, GMP => Urate (module M00959, complete in this genome):
(1) GMP => Guanosine. GMP + H2O <=> Guanosine + Orthophosphate (R01227, EC 3.1.3.5). Catalysed by 5'/3'-nucleotidase: surE.
(2) Guanosine <=> Guanine. Guanosine + Orthophosphate <=> Guanine + alpha-D-Ribose 1-phosphate (R02147, EC 2.4.2.1). Catalysed by purine-nucleoside/S-methyl-5'-thioadenosine phosphorylase / adenosine deaminase: CR3_1573; purine/pyrimidine-nucleoside phosphorylase: CR3_2252.
(3) Guanine => Xanthine. Guanine + H2O <=> Xanthine + Ammonia (R01676, EC 3.5.4.3). Catalysed by guanine deaminase: CR3_0824.
(4) Xanthine => Urate. Reaction R02103 (CR3_3751, yagR, yagS, xdhA, xdhB, coxS, yagT), as in step 7 of module M00958.

Purine degradation, xanthine => urea (module M00546, partly present):
(1) Xanthine => Urate. Reaction R02103 (CR3_3751, yagR, yagS, xdhA, xdhB, coxS, yagT), as in step 7 of module M00958.
(2) Urate => 5-Hydroxyisourate. Urate + NADH + H+ + Oxygen <=> 5-Hydroxyisourate + NAD+ + H2O (R09514, EC 1.14.13.113). Catalysed by FAD-dependent urate hydroxylase: trkA (CR3_1449).
(3) 5-Hydroxyisourate => 5-Hydroxy-2-oxo-4-ureido-2,5-dihydro-1H-imidazole-5-carboxylate. 5-Hydroxyisourate + H2O <=> 5-Hydroxy-2-oxo-4-ureido-2,5-dihydro-1H-imidazole-5-carboxylate (R06601, EC 3.5.2.17). Catalysed by 5-hydroxyisourate hydrolase: hiuH (CR3_0820).
(4) 5-Hydroxy-2-oxo-4-ureido-2,5-dihydro-1H-imidazole-5-carboxylate => (S)-Allantoin. 5-Hydroxy-2-oxo-4-ureido-2,5-dihydro-1H-imidazole-5-carboxylate <=> (S)-Allantoin + CO2 (R06604, EC 4.1.1.97). Catalysed by 2-oxo-4-hydroxy-4-carboxy-5-ureidoimidazoline decarboxylase: CR3_0816.
(5) (S)-Allantoin <=> Allantoate. (S)-Allantoin + H2O <=> Allantoate (R02425, EC 3.5.2.5). Catalysed by allantoinase: CR3_0275, CR3_0817.
(6) Allantoate <=> Urea. Reaction R02422. No gene is listed for this step.

Guanine ribonucleotide biosynthesis, IMP => GDP,GTP (module M00050, partly present):
(1) IMP => Xanthosine 5'-phosphate. Reaction R01130. No gene is listed for this step.
(2) Xanthosine 5'-phosphate => GMP. ATP + Xanthosine 5'-phosphate + Ammonia <=> AMP + Diphosphate + GMP (R01230, EC 6.3.5.2). Catalysed by GMP synthase (glutamine-hydrolysing): guaA (CR3_4391), CR3_1182. Alternatively: ATP + Xanthosine 5'-phosphate + L-Glutamine + H2O <=> AMP + Diphosphate + GMP + L-Glutamate (R01231, EC 6.3.5.2). Catalysed by GMP synthase (glutamine-hydrolysing): guaA, CR3_1182.
(3) GMP <=> GDP. ATP + GMP <=> ADP + GDP (R00332, EC 2.7.4.8). Catalysed by guanylate kinase: CR3_0779.
(4) GDP <=> GTP. ATP + GDP <=> ADP + GTP (R00330, EC 2.7.4.6). Catalysed by nucleoside-diphosphate kinase: ndk.

Further reactions:
  D-Ribose 5-phosphate => 5-Phospho-alpha-D-ribose 1-diphosphate. ATP + D-Ribose 5-phosphate <=> AMP + 5-Phospho-alpha-D-ribose 1-diphosphate (R01049, EC 2.7.6.1). Catalysed by ribose-phosphate pyrophosphokinase: CR3_0295.
  1-(5'-Phosphoribosyl)-5-amino-4-imidazolecarboxamide <=> 5-Amino-4-imidazolecarboxyamide. 1-(5'-Phosphoribosyl)-5-amino-4-imidazolecarboxamide + Diphosphate <=> 5-Amino-4-imidazolecarboxyamide + 5-Phospho-alpha-D-ribose 1-diphosphate (R04378, EC 2.4.2.7). Catalysed by adenine phosphoribosyltransferase: CR3_0314.
  AMP => Adenine. AMP + H2O <=> Adenine + D-Ribose 5-phosphate (R00182, EC 3.2.2.4). Catalysed by AMP nucleosidase: amn (CR3_3047).
  Adenine => Hypoxanthine. Adenine + H2O <=> Hypoxanthine + Ammonia (R01244, EC 3.5.4.2). Catalysed by adenine deaminase: add (CR3_0825).
  Hypoxanthine => IMP. IMP + Diphosphate <=> Hypoxanthine + 5-Phospho-alpha-D-ribose 1-diphosphate (R01132, EC 2.4.2.8). Catalysed by hypoxanthine phosphoribosyltransferase: hprT (CR3_2377).
  dAMP <=> dADP. ATP + dAMP <=> ADP + dADP (R01547, EC 2.7.4.3). Catalysed by adenylate kinase: adk.
  dAMP <=> Deoxyadenosine. dAMP + H2O <=> Deoxyadenosine + Orthophosphate (R02088, EC 3.1.3.5). Catalysed by 5'/3'-nucleotidase: surE.
  AMP <=> Adenine. AMP + Diphosphate <=> Adenine + 5-Phospho-alpha-D-ribose 1-diphosphate (R00190, EC 2.4.2.7). Catalysed by adenine phosphoribosyltransferase: CR3_0314.
  Adenosine <=> AMP. ATP + Adenosine <=> ADP + AMP (R00185, EC 2.7.1.20). Catalysed by adenosine kinase: CR3_2359.
  Adenosine <=> Adenine. Adenosine + Orthophosphate <=> Adenine + alpha-D-Ribose 1-phosphate (R01561, EC 2.4.2.1). Catalysed by purine-nucleoside/S-methyl-5'-thioadenosine phosphorylase / adenosine deaminase: CR3_1573; purine/pyrimidine-nucleoside phosphorylase: CR3_2252.
  Xanthine => Xanthosine 5'-phosphate. Xanthosine 5'-phosphate + Diphosphate <=> Xanthine + 5-Phospho-alpha-D-ribose 1-diphosphate (R02142, EC 2.4.2.8). Catalysed by hypoxanthine phosphoribosyltransferase: hprT.
  Xanthosine 5'-phosphate => Xanthosine. Xanthosine 5'-phosphate + H2O <=> Xanthosine + Orthophosphate (R02719, EC 3.1.3.5). Catalysed by 5'/3'-nucleotidase: surE.
  Xanthosine <=> Xanthine. Xanthosine + Orthophosphate <=> Xanthine + alpha-D-Ribose 1-phosphate (R02297, EC 2.4.2.1). Catalysed by purine/pyrimidine-nucleoside phosphorylase: CR3_2252.
  (S)-Allantoin <=> (R)(-)-Allantoin (R03925, EC 5.1.99.3). Catalysed by allantoin racemase: CR3_3022, hpxA (CR3_0276), CR3_3018.
  Allantoate => (S)-Ureidoglycine. Allantoate + H2O <=> (S)-Ureidoglycine + Ammonia + CO2 (R02423, EC 3.5.3.9). Catalysed by allantoate deiminase: allC (CR3_2748).
  (S)-Ureidoglycolate <=> Urea + Glyoxylate. (S)-Ureidoglycolate <=> Glyoxylate + Urea (R00776, EC 4.3.2.3). Catalysed by ureidoglycolate lyase: allA (CR3_2501).
  Urea => HCO3- + Ammonia. Urea + 2 H2O <=> HCO3- + 2 Ammonia (R13420, EC 3.5.1.5). Catalysed by urease subunit alpha: ureC (CR3_0888); urease subunit beta: ureB (CR3_0887); urease subunit gamma: ureA (CR3_0885).
  P1,P4-Bis(5'-adenosyl)tetraphosphate => ADP. P1,P4-Bis(5'-adenosyl)tetraphosphate + H2O <=> 2 ADP (R00125, EC 3.6.1.41). Catalysed by bis(5'-nucleosyl)-tetraphosphatase (symmetrical): apaH (CR3_0488).
  P1,P4-Bis(5'-adenosyl)tetraphosphate => ATP. P1,P4-Bis(5'-adenosyl)tetraphosphate + H2O <=> ATP + AMP (R00184, EC 3.6.1.17). Catalysed by bis(5'-nucleosidyl)-tetraphosphatase: mutT (CR3_4394).
  3',5'-Cyclic AMP => AMP. 3',5'-Cyclic AMP + H2O <=> AMP (R00191, EC 3.1.4.53). Catalysed by 3',5'-cyclic-AMP phosphodiesterase: icc (CR3_3674).
  Guanine => GMP. GMP + Diphosphate <=> Guanine + 5-Phospho-alpha-D-ribose 1-diphosphate (R01229, EC 2.4.2.8). Catalysed by hypoxanthine phosphoribosyltransferase: hprT.
  dGTP => dGMP. dGTP + H2O <=> dGMP + Diphosphate (R01855, EC 3.6.1.-). Catalysed by XTP/dITP diphosphohydrolase: rdgB (CR3_0776).
  dGMP <=> Deoxyguanosine. dGMP + H2O <=> Deoxyguanosine + Orthophosphate (R01968, EC 3.1.3.5). Catalysed by 5'/3'-nucleotidase: surE.
  dGMP <=> dGDP. ATP + dGMP <=> ADP + dGDP (R02090, EC 2.7.4.8). Catalysed by guanylate kinase: CR3_0779.
  N6-Succino-2-amino-2'-deoxyadenylate => dZMP. N6-Succino-2-amino-2'-deoxyadenylate <=> dZMP + Fumarate (R12851, EC 4.3.2.2). Catalysed by adenylosuccinate lyase: CR3_2308.
  dZMP => dZDP. dZMP + ATP <=> dZDP + ADP (R12852, EC 2.7.4.8). Catalysed by guanylate kinase: CR3_0779.
  dZDP => dZTP. dZDP + ATP <=> dZTP + ADP (R12853, EC 2.7.4.6). Catalysed by nucleoside-diphosphate kinase: ndk.
  dGTP => Deoxyguanosine. dGTP + H2O <=> Deoxyguanosine + Triphosphate (R01856, EC 3.1.5.1). Catalysed by dGTPase: dgt (CR3_2540).
  GTP => Guanosine 3'-diphosphate 5'-triphosphate. ATP + GTP <=> AMP + Guanosine 3'-diphosphate 5'-triphosphate (R00429, EC 2.7.6.5). Catalysed by GTP pyrophosphokinase: relA (CR3_1040); GTP diphosphokinase / guanosine-3',5'-bis(diphosphate) 3'-diphosphatase: relA (CR3_0781).
  Guanosine 3'-diphosphate 5'-triphosphate <=> Guanosine 3',5'-bis(diphosphate). Guanosine 3'-diphosphate 5'-triphosphate + H2O <=> Guanosine 3',5'-bis(diphosphate) + Orthophosphate (R03409, EC 3.6.1.11, 3.6.1.40). Catalysed by exopolyphosphatase / guanosine-5'-triphosphate,3'-diphosphate pyrophosphatase: ppx-gppA (CR3_1751).
  Guanosine 3',5'-bis(diphosphate) <=> GDP. Guanosine 3',5'-bis(diphosphate) + H2O <=> GDP + Diphosphate (R00336, EC 3.1.7.2). Catalysed by GTP diphosphokinase / guanosine-3',5'-bis(diphosphate) 3'-diphosphatase: relA.
  GTP => P1,P4-Bis(5'-guanosyl) tetraphosphate. P1,P4-Bis(5'-guanosyl) tetraphosphate + H2O <=> GTP + GMP (R01232, EC 3.6.1.17). Catalysed by bis(5'-nucleosidyl)-tetraphosphatase: mutT.
  IDP <=> ITP. ATP + IDP <=> ADP + ITP (R00722, EC 2.7.4.6). Catalysed by nucleoside-diphosphate kinase: ndk.
  ITP => IMP. ITP + H2O <=> IMP + Diphosphate (R00720, EC 3.6.1.66). Catalysed by XTP/dITP diphosphohydrolase: rdgB.
  alpha-D-Ribose 1-phosphate <=> D-Ribose 5-phosphate (R01057, EC 5.4.2.2). Catalysed by phosphomannomutase / phosphoglucomutase: pmm-pgm (CR3_0520).
  P1,P4-Bis(5'-xanthosyl) tetraphosphate => XTP. P1,P4-Bis(5'-xanthosyl) tetraphosphate + H2O <=> XTP + Xanthosine 5'-phosphate (R02805, EC 3.6.1.17). Catalysed by bis(5'-nucleosidyl)-tetraphosphatase: mutT.
  XTP => Xanthosine 5'-phosphate. XTP + H2O <=> Xanthosine 5'-phosphate + Diphosphate (R02720, EC 3.6.1.66). Catalysed by XTP/dITP diphosphohydrolase: rdgB.
  dIDP <=> dITP. ATP + dIDP <=> ADP + dITP (R03530, EC 2.7.4.6). Catalysed by nucleoside-diphosphate kinase: ndk.
  dITP => 2'-Deoxyinosine 5'-phosphate. dITP + H2O <=> 2'-Deoxyinosine 5'-phosphate + Diphosphate (R03531, EC 3.6.1.66). Catalysed by XTP/dITP diphosphohydrolase: rdgB.
  2',3'-Cyclic AMP => 3'-AMP. 2',3'-Cyclic AMP + H2O <=> 3'-AMP (R03537, EC 3.1.4.16). Catalysed by 2',3'-cyclic-nucleotide 2'-phosphodiesterase / 3'-nucleotidase: cpdB (CR3_3748).
  3'-AMP => Adenosine. 3'-AMP + H2O <=> Adenosine + Orthophosphate (R01562, EC 3.1.3.6). Catalysed by 2',3'-cyclic-nucleotide 2'-phosphodiesterase / 3'-nucleotidase: cpdB; 5'/3'-nucleotidase: surE.
  2',3'-Cyclic GMP => Guanosine 3'-phosphate. 2',3'-Cyclic GMP + H2O <=> Guanosine 3'-phosphate (R05135, EC 3.1.4.16). Catalysed by 2',3'-cyclic-nucleotide 2'-phosphodiesterase / 3'-nucleotidase: cpdB.
  Guanosine 3'-phosphate => Guanosine. Guanosine 3'-phosphate + H2O <=> Guanosine + Orthophosphate (R02148, EC 3.1.3.6). Catalysed by 2',3'-cyclic-nucleotide 2'-phosphodiesterase / 3'-nucleotidase: cpdB; 5'/3'-nucleotidase: surE.
  Sulfate => Adenylyl sulfate. ATP + Sulfate <=> Diphosphate + Adenylyl sulfate (R00529, EC 2.7.7.4). Catalysed by sulfate adenylyltransferase subunit 1: cysN (CR3_2175); sulfate adenylyltransferase subunit 2: cysD (CR3_2176).
  Adenylyl sulfate => 3'-Phosphoadenylyl sulfate. ATP + Adenylyl sulfate <=> ADP + 3'-Phosphoadenylyl sulfate (R00509, EC 2.7.1.25). Catalysed by adenylylsulfate kinase: cysC (CR3_0514).

Modules complete in this genome:
  De novo purine biosynthesis, PRPP + glutamine => IMP (M00048)
  Adenine ribonucleotide biosynthesis, IMP => ADP,ATP (M00049)
  Deoxyribonucleotide biosynthesis, ADP/GDP/CDP/UDP => dATP/dGTP/dCTP/dUTP (M00053)
  PRPP biosynthesis, ribose-5P => PRPP (M00005)
  Guanine ribonucleotide degradation, GMP => Urate (M00959)
  Adenine ribonucleotide degradation, AMP => Urate (M00958)
